Valine, leucine and isoleucine degradation - Solidesulfovibrio carbinolicus
KEGG pathway dcb00280
Organism: Solidesulfovibrio carbinolicus (Prokaryotes > Bacteria > Thermodesulfobacteriota > Solidesulfovibrio)
Projected from a reference pathway through KEGG orthologs, so not all of it need apply to this organism.
Class: Metabolism > Amino acid metabolism

Reactions:
  L-Leucine <=> 4-Methyl-2-oxopentanoate. L-Leucine + 2-Oxoglutarate <=> 4-Methyl-2-oxopentanoate + L-Glutamate (R01090, EC 2.6.1.42). Catalysed by branched-chain amino acid aminotransferase: C3Y92_11680, C3Y92_13555.
  Enzyme N6-(dihydrolipoyl)lysine => Enzyme N6-(lipoyl)lysine. Enzyme N6-(dihydrolipoyl)lysine + NAD+ <=> Enzyme N6-(lipoyl)lysine + NADH + H+ (R07618, EC 1.8.1.4). Catalysed by dihydrolipoyl dehydrogenase: C3Y92_06225.
  (S)-2-Methylbutanoyl-CoA => 2-Methylbut-2-enoyl-CoA. (S)-2-Methylbutanoyl-CoA + Acceptor <=> 2-Methylbut-2-enoyl-CoA + Reduced acceptor (R03172, EC 1.3.8.5). Catalysed by short-chain 2-methylacyl-CoA dehydrogenase: C3Y92_01775.
  2-Methylpropanoyl-CoA => 2-Methylprop-2-enoyl-CoA. 2-Methylpropanoyl-CoA + Acceptor <=> 2-Methylprop-2-enoyl-CoA + Reduced acceptor (R02661, EC 1.3.8.5). Catalysed by short-chain 2-methylacyl-CoA dehydrogenase: C3Y92_01775.
  L-Valine <=> 3-Methyl-2-oxobutanoic acid. L-Valine + 2-Oxoglutarate <=> 3-Methyl-2-oxobutanoic acid + L-Glutamate (R01214, EC 2.6.1.42). Catalysed by branched-chain amino acid aminotransferase: C3Y92_11680, C3Y92_13555.
  L-Isoleucine <=> (S)-3-Methyl-2-oxopentanoic acid. L-Isoleucine + 2-Oxoglutarate <=> (S)-3-Methyl-2-oxopentanoic acid + L-Glutamate (R02199, EC 2.6.1.42). Catalysed by branched-chain amino acid aminotransferase: C3Y92_11680, C3Y92_13555.
  L-3-Aminoisobutanoate <=> (S)-Methylmalonate semialdehyde. L-3-Aminoisobutanoate + 2-Oxoglutarate <=> (S)-Methylmalonate semialdehyde + L-Glutamate (R04188, EC 2.6.1.22). Catalysed by 4-aminobutyrate aminotransferase / (S)-3-amino-2-methylpropionate transaminase / 5-aminovalerate transaminase: gabT (C3Y92_10900).
